Organism: Melaminivora suipulveris. Proteins placed by automatic annotation (unreviewed entries).

Sub-pathway: pyridoxine 5'-phosphate from D-erythrose 4-phosphate
Step 3 of 5: phosphoserine transaminase (EC 2.6.1.52). Genes: serC (C6568_01150, A0A2R3Q8C2)
  O-phospho-L-serine + 2-oxoglutarate = 3-phosphooxypyruvate + L-glutamate [RHEA:14329]
  4-(phosphooxy)-L-threonine + 2-oxoglutarate = (R)-3-hydroxy-2-oxo-4-phosphooxybutanoate + L-glutamate [RHEA:16573]
Step 5 of 5: pyridoxine 5'-phosphate synthase (EC 2.6.99.2). Genes: pdxJ (C6568_03105, A0A2R3Q9B4)
  3-amino-2-oxopropyl phosphate + 1-deoxy-D-xylulose 5-phosphate = pyridoxine 5'-phosphate + phosphate + 2 H2O + H(+) [RHEA:15265]

Pathway: pyridoxine 5'-phosphate biosynthesis (cofactor biosynthesis) in Melaminivora suipulveris.
